Regulon: OPUNC05G11000 targets (part 3 of 5)
Species: Oryza punctata
Database: PlantRegMap
Method: promoter scan with the factor's binding motif, no further support

Genes with the motif in their promoter, continued:
OPUNC03G38250, OPUNC03G38340, OPUNC03G38350, OPUNC03G38360, OPUNC03G38380, OPUNC03G38400, OPUNC03G38430, OPUNC03G38440, OPUNC03G38460, OPUNC03G38470, OPUNC03G38560, OPUNC03G38570, OPUNC03G38670, OPUNC03G38730, OPUNC03G38750, OPUNC03G38770, OPUNC03G38780, OPUNC03G38800, OPUNC03G38810, OPUNC03G38820, OPUNC03G38830, OPUNC03G38850, OPUNC03G38960, OPUNC04G00010, OPUNC04G00030,
OPUNC04G00070, OPUNC04G00080, OPUNC04G00180, OPUNC04G00190, OPUNC04G00220, OPUNC04G00270, OPUNC04G00380, OPUNC04G00400, OPUNC04G00410, OPUNC04G00530, OPUNC04G00540, OPUNC04G00570, OPUNC04G00630, OPUNC04G00670, OPUNC04G00800, OPUNC04G00810, OPUNC04G00820, OPUNC04G00830, OPUNC04G00840, OPUNC04G00860, OPUNC04G00890, OPUNC04G00900, OPUNC04G00930, OPUNC04G00970, OPUNC04G01030,
OPUNC04G01040, OPUNC04G01270, OPUNC04G01280, OPUNC04G01390, OPUNC04G01460, OPUNC04G01470, OPUNC04G01480, OPUNC04G01560, OPUNC04G01570, OPUNC04G01680, OPUNC04G01710, OPUNC04G01750, OPUNC04G01860, OPUNC04G01890, OPUNC04G01980, OPUNC04G02160, OPUNC04G02180, OPUNC04G02210, OPUNC04G02240, OPUNC04G02250, OPUNC04G02270, OPUNC04G02280, OPUNC04G02310, OPUNC04G02510, OPUNC04G02590,
OPUNC04G02610, OPUNC04G02620, OPUNC04G02630, OPUNC04G02660, OPUNC04G02670, OPUNC04G02680, OPUNC04G02720, OPUNC04G02730, OPUNC04G03020, OPUNC04G03030, OPUNC04G03060, OPUNC04G03100, OPUNC04G03280, OPUNC04G03310, OPUNC04G03360, OPUNC04G03430, OPUNC04G03640, OPUNC04G03710, OPUNC04G03730, OPUNC04G03740, OPUNC04G03970, OPUNC04G04000, OPUNC04G04040, OPUNC04G04090, OPUNC04G04100,
OPUNC04G04210, OPUNC04G04230, OPUNC04G04300, OPUNC04G04350, OPUNC04G04370, OPUNC04G04380, OPUNC04G04460, OPUNC04G04490, OPUNC04G04520, OPUNC04G04640, OPUNC04G04680, OPUNC04G04710, OPUNC04G04760, OPUNC04G04770, OPUNC04G04810, OPUNC04G04830, OPUNC04G04850, OPUNC04G04930, OPUNC04G04980, OPUNC04G05020, OPUNC04G05030, OPUNC04G05130, OPUNC04G05150, OPUNC04G05160, OPUNC04G05180,
OPUNC04G05210, OPUNC04G05270, OPUNC04G05290, OPUNC04G05300, OPUNC04G05440, OPUNC04G05450, OPUNC04G05480, OPUNC04G05540, OPUNC04G05600, OPUNC04G05640, OPUNC04G05690, OPUNC04G05740, OPUNC04G05790, OPUNC04G05800, OPUNC04G05810, OPUNC04G06060, OPUNC04G06110, OPUNC04G06120, OPUNC04G06130, OPUNC04G06260, OPUNC04G06360, OPUNC04G06370, OPUNC04G06390, OPUNC04G06420, OPUNC04G06490,
OPUNC04G06510, OPUNC04G06530, OPUNC04G06550, OPUNC04G06580, OPUNC04G06820, OPUNC04G06860, OPUNC04G06880, OPUNC04G06890, OPUNC04G06900, OPUNC04G06930, OPUNC04G06940, OPUNC04G06950, OPUNC04G06960, OPUNC04G06970, OPUNC04G07020, OPUNC04G07070, OPUNC04G07080, OPUNC04G07090, OPUNC04G07110, OPUNC04G07120, OPUNC04G07140, OPUNC04G07150, OPUNC04G07160, OPUNC04G07300, OPUNC04G07330,
OPUNC04G07380, OPUNC04G07630, OPUNC04G07660, OPUNC04G07690, OPUNC04G07700, OPUNC04G07710, OPUNC04G07720, OPUNC04G07770, OPUNC04G07780, OPUNC04G07790, OPUNC04G07800, OPUNC04G07810, OPUNC04G07870, OPUNC04G07900, OPUNC04G07940, OPUNC04G07970, OPUNC04G07980, OPUNC04G08020, OPUNC04G08070, OPUNC04G08100, OPUNC04G08120, OPUNC04G08170, OPUNC04G08180, OPUNC04G08240, OPUNC04G08330,
OPUNC04G08340, OPUNC04G08350, OPUNC04G08400, OPUNC04G08430, OPUNC04G08490, OPUNC04G08520, OPUNC04G08530, OPUNC04G08540, OPUNC04G08580, OPUNC04G08610, OPUNC04G08630, OPUNC04G08690, OPUNC04G08760, OPUNC04G08780, OPUNC04G08820, OPUNC04G08830, OPUNC04G08840, OPUNC04G08860, OPUNC04G08910, OPUNC04G08930, OPUNC04G08960, OPUNC04G08970, OPUNC04G09040, OPUNC04G09070, OPUNC04G09110,
OPUNC04G09120, OPUNC04G09140, OPUNC04G09190, OPUNC04G09220, OPUNC04G09260, OPUNC04G09310, OPUNC04G09350, OPUNC04G09540, OPUNC04G09570, OPUNC04G09580, OPUNC04G09590, OPUNC04G09630, OPUNC04G09680, OPUNC04G09950, OPUNC04G09960, OPUNC04G09980, OPUNC04G09990, OPUNC04G10030, OPUNC04G10070, OPUNC04G10120, OPUNC04G10160, OPUNC04G10170, OPUNC04G10220, OPUNC04G10230, OPUNC04G10270,
OPUNC04G10280, OPUNC04G10480, OPUNC04G10530, OPUNC04G10540, OPUNC04G10610, OPUNC04G10660, OPUNC04G10710, OPUNC04G10730, OPUNC04G10750, OPUNC04G10820, OPUNC04G10830, OPUNC04G10860, OPUNC04G10870, OPUNC04G10880, OPUNC04G10890, OPUNC04G10900, OPUNC04G10910, OPUNC04G10930, OPUNC04G10940, OPUNC04G10990, OPUNC04G11020, OPUNC04G11030, OPUNC04G11040, OPUNC04G11050, OPUNC04G11070,
OPUNC04G11150, OPUNC04G11160, OPUNC04G11180, OPUNC04G11210, OPUNC04G11250, OPUNC04G11280, OPUNC04G11300, OPUNC04G11320, OPUNC04G11330, OPUNC04G11340, OPUNC04G11350, OPUNC04G11360, OPUNC04G11380, OPUNC04G11390, OPUNC04G11430, OPUNC04G11440, OPUNC04G11450, OPUNC04G11470, OPUNC04G11490, OPUNC04G11520, OPUNC04G11530, OPUNC04G11590, OPUNC04G11620, OPUNC04G11710, OPUNC04G11720,
OPUNC04G11780, OPUNC04G11820, OPUNC04G11830, OPUNC04G11840, OPUNC04G11870, OPUNC04G11890, OPUNC04G11910, OPUNC04G11960, OPUNC04G12040, OPUNC04G12150, OPUNC04G12160, OPUNC04G12170, OPUNC04G12180, OPUNC04G12230, OPUNC04G12270, OPUNC04G12330, OPUNC04G12430, OPUNC04G12480, OPUNC04G12490, OPUNC04G12540, OPUNC04G12570, OPUNC04G12630, OPUNC04G12720, OPUNC04G12730, OPUNC04G12740,
OPUNC04G12770, OPUNC04G12780, OPUNC04G12790, OPUNC04G12810, OPUNC04G12820, OPUNC04G12940, OPUNC04G12970, OPUNC04G13010, OPUNC04G13020, OPUNC04G13040, OPUNC04G13050, OPUNC04G13110, OPUNC04G13140, OPUNC04G13250, OPUNC04G13280, OPUNC04G13320, OPUNC04G13440, OPUNC04G13480, OPUNC04G13590, OPUNC04G13650, OPUNC04G13660, OPUNC04G13690, OPUNC04G13710, OPUNC04G13720, OPUNC04G13740,
OPUNC04G13760, OPUNC04G13830, OPUNC04G13840, OPUNC04G13850, OPUNC04G13860, OPUNC04G13890, OPUNC04G13970, OPUNC04G13990, OPUNC04G14040, OPUNC04G14050, OPUNC04G14060, OPUNC04G14080, OPUNC04G14090, OPUNC04G14130, OPUNC04G14140, OPUNC04G14170, OPUNC04G14250, OPUNC04G14280, OPUNC04G14330, OPUNC04G14370, OPUNC04G14380, OPUNC04G14470, OPUNC04G14540, OPUNC04G14550, OPUNC04G14560,
OPUNC04G14670, OPUNC04G14730, OPUNC04G14740, OPUNC04G14780, OPUNC04G14790, OPUNC04G14810, OPUNC04G14880, OPUNC04G14900, OPUNC04G14930, OPUNC04G14980, OPUNC04G15000, OPUNC04G15090, OPUNC04G15120, OPUNC04G15250, OPUNC04G15300, OPUNC04G15310, OPUNC04G15330, OPUNC04G15360, OPUNC04G15370, OPUNC04G15380, OPUNC04G15410, OPUNC04G15440, OPUNC04G15450, OPUNC04G15470, OPUNC04G15480,
OPUNC04G15520, OPUNC04G15550, OPUNC04G15680, OPUNC04G15750, OPUNC04G15820, OPUNC04G15840, OPUNC04G15850, OPUNC04G15900, OPUNC04G15920, OPUNC04G15950, OPUNC04G15970, OPUNC04G16000, OPUNC04G16030, OPUNC04G16040, OPUNC04G16120, OPUNC04G16130, OPUNC04G16170, OPUNC04G16210, OPUNC04G16280, OPUNC04G16320, OPUNC04G16330, OPUNC04G16360, OPUNC04G16400, OPUNC04G16420, OPUNC04G16440,
OPUNC04G16460, OPUNC04G16520, OPUNC04G16530, OPUNC04G16560, OPUNC04G16570, OPUNC04G16590, OPUNC04G16600, OPUNC04G16630, OPUNC04G16640, OPUNC04G16650, OPUNC04G16680, OPUNC04G16710, OPUNC04G16860, OPUNC04G16880, OPUNC04G16930, OPUNC04G17010, OPUNC04G17050, OPUNC04G17150, OPUNC04G17180, OPUNC04G17190, OPUNC04G17210, OPUNC04G17270, OPUNC04G17300, OPUNC04G17340, OPUNC04G17380,
OPUNC04G17400, OPUNC04G17460, OPUNC04G17500, OPUNC04G17520, OPUNC04G17620, OPUNC04G17650, OPUNC04G17710, OPUNC04G17770, OPUNC04G17780, OPUNC04G17800, OPUNC04G17910, OPUNC04G17980, OPUNC04G18070, OPUNC04G18120, OPUNC04G18140, OPUNC04G18150, OPUNC04G18230, OPUNC04G18250, OPUNC04G18260, OPUNC04G18290, OPUNC04G18300, OPUNC04G18390, OPUNC04G18410, OPUNC04G18420, OPUNC04G18470,
OPUNC04G18480, OPUNC04G18570, OPUNC04G18640, OPUNC04G18650, OPUNC04G18690, OPUNC04G18710, OPUNC04G18750, OPUNC04G18860, OPUNC04G18910, OPUNC04G19080, OPUNC04G19090, OPUNC04G19140, OPUNC04G19150, OPUNC04G19270, OPUNC04G19360, OPUNC04G19420, OPUNC04G19430, OPUNC04G19450, OPUNC04G19470, OPUNC04G19490, OPUNC04G19530, OPUNC04G19600, OPUNC04G19760, OPUNC04G19810, OPUNC04G19860,
OPUNC04G19910, OPUNC04G19950, OPUNC04G19960, OPUNC04G20160, OPUNC04G20180, OPUNC04G20220, OPUNC04G20340, OPUNC04G20470, OPUNC04G20610, OPUNC04G20620, OPUNC04G20640, OPUNC04G20650, OPUNC04G20660, OPUNC04G20680, OPUNC04G20840, OPUNC04G20900, OPUNC04G20910, OPUNC04G20920, OPUNC04G20950, OPUNC04G21030, OPUNC04G21050, OPUNC04G21060, OPUNC04G21120, OPUNC04G21130, OPUNC04G21170,
OPUNC04G21190, OPUNC04G21230, OPUNC04G21300, OPUNC04G21340, OPUNC04G21390, OPUNC04G21400, OPUNC04G21410, OPUNC04G21460, OPUNC04G21490, OPUNC04G21550, OPUNC04G21570, OPUNC04G21590, OPUNC04G21710, OPUNC04G21730, OPUNC04G21760, OPUNC04G21770, OPUNC04G21810, OPUNC04G21820, OPUNC04G21830, OPUNC04G21870, OPUNC04G21920, OPUNC04G21930, OPUNC04G21940, OPUNC04G22050, OPUNC04G22070,
OPUNC04G22080, OPUNC04G22120, OPUNC04G22160, OPUNC04G22210, OPUNC04G22220, OPUNC04G22310, OPUNC04G22320, OPUNC04G22340, OPUNC04G22390, OPUNC04G22400, OPUNC04G22450, OPUNC04G22470, OPUNC04G22510, OPUNC04G22520, OPUNC04G22540, OPUNC04G22590, OPUNC04G22600, OPUNC04G22610, OPUNC04G22800, OPUNC04G22810, OPUNC04G22820, OPUNC04G22900, OPUNC04G22910, OPUNC04G22940, OPUNC04G22960,
OPUNC04G22980, OPUNC04G22990, OPUNC04G23010, OPUNC04G23030, OPUNC04G23040, OPUNC04G23090, OPUNC04G23160, OPUNC04G23170, OPUNC04G23180, OPUNC04G23350, OPUNC04G23430, OPUNC04G23450, OPUNC04G23480, OPUNC04G23490, OPUNC04G23530, OPUNC04G23540, OPUNC04G23600, OPUNC04G23650, OPUNC04G23730, OPUNC04G23840, OPUNC04G23900, OPUNC04G23930, OPUNC04G23940, OPUNC04G24000, OPUNC04G24020,
OPUNC04G24140, OPUNC04G24200, OPUNC04G24220, OPUNC04G24230, OPUNC04G24250, OPUNC04G24280, OPUNC04G24300, OPUNC04G24390, OPUNC04G24400, OPUNC04G24430, OPUNC04G24450, OPUNC04G24570, OPUNC04G24590, OPUNC04G24620, OPUNC04G24650, OPUNC04G24670, OPUNC04G24700, OPUNC04G24780, OPUNC04G24830, OPUNC04G24860, OPUNC04G24910, OPUNC04G24930, OPUNC04G25010, OPUNC04G25040, OPUNC04G25050,
OPUNC04G25060, OPUNC04G25070, OPUNC04G25190, OPUNC04G25260, OPUNC04G25270, OPUNC04G25320, OPUNC04G25380, OPUNC04G25410, OPUNC04G25420, OPUNC04G25460, OPUNC04G25500, OPUNC04G25530, OPUNC04G25540, OPUNC04G25590, OPUNC04G25600, OPUNC04G25610, OPUNC04G25650, OPUNC04G25730, OPUNC04G25830, OPUNC04G25860, OPUNC04G25870, OPUNC04G25880, OPUNC04G25960, OPUNC04G26010, OPUNC04G26030,
OPUNC04G26060, OPUNC04G26070, OPUNC04G26200, OPUNC04G26270, OPUNC04G26290, OPUNC04G26380, OPUNC04G26430, OPUNC04G26440, OPUNC04G26460, OPUNC04G26500, OPUNC04G26510, OPUNC04G26570, OPUNC04G26580, OPUNC04G26660, OPUNC04G26680, OPUNC04G26690, OPUNC04G26720, OPUNC04G26740, OPUNC04G26760, OPUNC04G26820, OPUNC04G26850, OPUNC04G26860, OPUNC04G26880, OPUNC04G26890, OPUNC04G26900,
OPUNC04G26950, OPUNC04G27070, OPUNC04G27080, OPUNC04G27090, OPUNC04G27100, OPUNC04G27190, OPUNC04G27240, OPUNC04G27280, OPUNC04G27290, OPUNC04G27360, OPUNC04G27380, OPUNC04G27400, OPUNC04G27410, OPUNC04G27460, OPUNC04G27580, OPUNC04G27590, OPUNC04G27670, OPUNC04G27710, OPUNC04G27730, OPUNC04G27750, OPUNC04G27800, OPUNC04G27810, OPUNC04G27830, OPUNC04G27900, OPUNC04G27980,
OPUNC04G28210, OPUNC04G28280, OPUNC04G28290, OPUNC04G28310, OPUNC04G28340, OPUNC04G28350, OPUNC04G28360, OPUNC04G28370, OPUNC04G28490, OPUNC05G00090, OPUNC05G00120, OPUNC05G00170, OPUNC05G00210, OPUNC05G00220, OPUNC05G00260, OPUNC05G00270, OPUNC05G00280, OPUNC05G00320, OPUNC05G00400, OPUNC05G00420, OPUNC05G00450, OPUNC05G00490, OPUNC05G00510, OPUNC05G00620, OPUNC05G00700,
OPUNC05G00750, OPUNC05G00760, OPUNC05G00780, OPUNC05G00790, OPUNC05G00800, OPUNC05G00900, OPUNC05G00910, OPUNC05G00950, OPUNC05G00960, OPUNC05G00990, OPUNC05G01000, OPUNC05G01030, OPUNC05G01040, OPUNC05G01080, OPUNC05G01120, OPUNC05G01130, OPUNC05G01380, OPUNC05G01420, OPUNC05G01480, OPUNC05G01510, OPUNC05G01520, OPUNC05G01530, OPUNC05G01590, OPUNC05G01600, OPUNC05G01640,
OPUNC05G01650, OPUNC05G01670, OPUNC05G01680, OPUNC05G01740, OPUNC05G01750, OPUNC05G01770, OPUNC05G01830, OPUNC05G01850, OPUNC05G01890, OPUNC05G01930, OPUNC05G01940, OPUNC05G01980, OPUNC05G01990, OPUNC05G02040, OPUNC05G02060, OPUNC05G02070, OPUNC05G02190, OPUNC05G02200, OPUNC05G02220, OPUNC05G02260, OPUNC05G02390, OPUNC05G02510, OPUNC05G02570, OPUNC05G02650, OPUNC05G02660,
OPUNC05G02670, OPUNC05G02680, OPUNC05G02720, OPUNC05G02750, OPUNC05G02810, OPUNC05G02850, OPUNC05G02870, OPUNC05G02880, OPUNC05G02900, OPUNC05G02920, OPUNC05G02930, OPUNC05G02980, OPUNC05G03020, OPUNC05G03060, OPUNC05G03070, OPUNC05G03080, OPUNC05G03150, OPUNC05G03240, OPUNC05G03250, OPUNC05G03260, OPUNC05G03280, OPUNC05G03290, OPUNC05G03320, OPUNC05G03330, OPUNC05G03350,
OPUNC05G03370, OPUNC05G03390, OPUNC05G03400, OPUNC05G03450, OPUNC05G03470, OPUNC05G03500, OPUNC05G03520, OPUNC05G03540, OPUNC05G03550, OPUNC05G03610, OPUNC05G03620, OPUNC05G03640, OPUNC05G03650, OPUNC05G03670, OPUNC05G03680, OPUNC05G03720, OPUNC05G03740, OPUNC05G03760, OPUNC05G03810, OPUNC05G03850, OPUNC05G03860, OPUNC05G03920, OPUNC05G03930, OPUNC05G03980, OPUNC05G04010,
OPUNC05G04020, OPUNC05G04030, OPUNC05G04060, OPUNC05G04070, OPUNC05G04120, OPUNC05G04190, OPUNC05G04200, OPUNC05G04230, OPUNC05G04400, OPUNC05G04410, OPUNC05G04430, OPUNC05G04450, OPUNC05G04490, OPUNC05G04550, OPUNC05G04590, OPUNC05G04640, OPUNC05G04650, OPUNC05G04660, OPUNC05G04690, OPUNC05G04700, OPUNC05G04710, OPUNC05G04750, OPUNC05G04770, OPUNC05G04780, OPUNC05G04790,
OPUNC05G04810, OPUNC05G04900, OPUNC05G04940, OPUNC05G04950, OPUNC05G04960, OPUNC05G04970, OPUNC05G04980, OPUNC05G04990, OPUNC05G05010, OPUNC05G05030, OPUNC05G05070, OPUNC05G05110, OPUNC05G05120, OPUNC05G05170, OPUNC05G05210, OPUNC05G05250, OPUNC05G05340, OPUNC05G05350, OPUNC05G05360, OPUNC05G05390, OPUNC05G05460, OPUNC05G05470, OPUNC05G05480, OPUNC05G05500, OPUNC05G05760,
OPUNC05G05890, OPUNC05G05900, OPUNC05G05960, OPUNC05G06010, OPUNC05G06050, OPUNC05G06100, OPUNC05G06110, OPUNC05G06120, OPUNC05G06160, OPUNC05G06190, OPUNC05G06210, OPUNC05G06240, OPUNC05G06350, OPUNC05G06380, OPUNC05G06390, OPUNC05G06430, OPUNC05G06440, OPUNC05G06450, OPUNC05G06610, OPUNC05G06620, OPUNC05G06630, OPUNC05G06740, OPUNC05G06800, OPUNC05G06840, OPUNC05G07010,
OPUNC05G07020, OPUNC05G07040, OPUNC05G07090, OPUNC05G07140, OPUNC05G07180, OPUNC05G07190, OPUNC05G07220, OPUNC05G07240, OPUNC05G07270, OPUNC05G07310, OPUNC05G07360, OPUNC05G07390, OPUNC05G07400, OPUNC05G07460, OPUNC05G07540, OPUNC05G07550, OPUNC05G07650, OPUNC05G07670, OPUNC05G07740, OPUNC05G07760, OPUNC05G07890, OPUNC05G07910, OPUNC05G07920, OPUNC05G07960, OPUNC05G08220,
OPUNC05G08290, OPUNC05G08300, OPUNC05G08330, OPUNC05G08360, OPUNC05G08390, OPUNC05G08400, OPUNC05G08420, OPUNC05G08440, OPUNC05G08540, OPUNC05G08550, OPUNC05G08570, OPUNC05G08590, OPUNC05G08660, OPUNC05G08860, OPUNC05G09020, OPUNC05G09170, OPUNC05G09190, OPUNC05G09210, OPUNC05G09220, OPUNC05G09320, OPUNC05G09340, OPUNC05G09460, OPUNC05G09490, OPUNC05G09500, OPUNC05G09570,
OPUNC05G09590, OPUNC05G09610, OPUNC05G09620, OPUNC05G09680, OPUNC05G09710, OPUNC05G09740, OPUNC05G09830, OPUNC05G10010, OPUNC05G10030, OPUNC05G10080, OPUNC05G10120, OPUNC05G10160, OPUNC05G10270, OPUNC05G10310, OPUNC05G10370, OPUNC05G10530, OPUNC05G10580, OPUNC05G10680, OPUNC05G10710, OPUNC05G10770, OPUNC05G10780, OPUNC05G10910, OPUNC05G10960, OPUNC05G10980, OPUNC05G11020,
OPUNC05G11040, OPUNC05G11050, OPUNC05G11090, OPUNC05G11100, OPUNC05G11130, OPUNC05G11140, OPUNC05G11170, OPUNC05G11210, OPUNC05G11260, OPUNC05G11280, OPUNC05G11290, OPUNC05G11310, OPUNC05G11370, OPUNC05G11400, OPUNC05G11470, OPUNC05G11490, OPUNC05G11510, OPUNC05G11520, OPUNC05G11630, OPUNC05G11670, OPUNC05G11680, OPUNC05G11700, OPUNC05G11710, OPUNC05G11730, OPUNC05G11780,
OPUNC05G11790, OPUNC05G11870, OPUNC05G11920, OPUNC05G11960, OPUNC05G11970, OPUNC05G11980, OPUNC05G12050, OPUNC05G12140, OPUNC05G12200, OPUNC05G12290, OPUNC05G12310, OPUNC05G12330, OPUNC05G12370, OPUNC05G12390, OPUNC05G12400, OPUNC05G12410, OPUNC05G12450, OPUNC05G12490, OPUNC05G12500, OPUNC05G12530, OPUNC05G12540, OPUNC05G12600, OPUNC05G12670, OPUNC05G12690, OPUNC05G12710,
OPUNC05G12730, OPUNC05G12770, OPUNC05G12790, OPUNC05G12850, OPUNC05G12920, OPUNC05G12930, OPUNC05G12990, OPUNC05G13000, OPUNC05G13050, OPUNC05G13060, OPUNC05G13070, OPUNC05G13160, OPUNC05G13200, OPUNC05G13250, OPUNC05G13270, OPUNC05G13280, OPUNC05G13320, OPUNC05G13330, OPUNC05G13350, OPUNC05G13380, OPUNC05G13400, OPUNC05G13520, OPUNC05G13550, OPUNC05G13600, OPUNC05G13640,
OPUNC05G13670, OPUNC05G13740, OPUNC05G13810, OPUNC05G13900, OPUNC05G13930, OPUNC05G14060, OPUNC05G14070, OPUNC05G14200, OPUNC05G14210, OPUNC05G14220, OPUNC05G14260, OPUNC05G14280, OPUNC05G14290, OPUNC05G14300, OPUNC05G14360, OPUNC05G14370, OPUNC05G14400, OPUNC05G14450, OPUNC05G14460, OPUNC05G14500, OPUNC05G14520, OPUNC05G14570, OPUNC05G14590, OPUNC05G14700, OPUNC05G14750,
OPUNC05G14760, OPUNC05G14770, OPUNC05G14810, OPUNC05G14820, OPUNC05G14840, OPUNC05G14860, OPUNC05G14870, OPUNC05G14910, OPUNC05G14940, OPUNC05G14980, OPUNC05G15010, OPUNC05G15050, OPUNC05G15180, OPUNC05G15190, OPUNC05G15240, OPUNC05G15250, OPUNC05G15360, OPUNC05G15410, OPUNC05G15420, OPUNC05G15430, OPUNC05G15470, OPUNC05G15500, OPUNC05G15510, OPUNC05G15520, OPUNC05G15530,
OPUNC05G15580, OPUNC05G15680, OPUNC05G15730, OPUNC05G15760, OPUNC05G15780, OPUNC05G15800, OPUNC05G15810, OPUNC05G15820, OPUNC05G15900, OPUNC05G15940, OPUNC05G16000, OPUNC05G16010, OPUNC05G16020, OPUNC05G16120, OPUNC05G16210, OPUNC05G16230, OPUNC05G16300, OPUNC05G16320, OPUNC05G16330, OPUNC05G16340, OPUNC05G16430, OPUNC05G16460, OPUNC05G16510, OPUNC05G16640, OPUNC05G16650,
OPUNC05G16660, OPUNC05G16700, OPUNC05G16710, OPUNC05G16760, OPUNC05G16800, OPUNC05G16830, OPUNC05G16840, OPUNC05G16850, OPUNC05G16860, OPUNC05G16910, OPUNC05G16940, OPUNC05G16950, OPUNC05G16970, OPUNC05G16980, OPUNC05G16990, OPUNC05G17040, OPUNC05G17050, OPUNC05G17060, OPUNC05G17070, OPUNC05G17190, OPUNC05G17210, OPUNC05G17230, OPUNC05G17260, OPUNC05G17280, OPUNC05G17290,
OPUNC05G17350, OPUNC05G17380, OPUNC05G17470, OPUNC05G17480, OPUNC05G17530, OPUNC05G17540, OPUNC05G17570, OPUNC05G17600, OPUNC05G17630, OPUNC05G17660, OPUNC05G17670, OPUNC05G17710, OPUNC05G17720, OPUNC05G17730, OPUNC05G17760, OPUNC05G17780, OPUNC05G17810, OPUNC05G17820, OPUNC05G17830, OPUNC05G17890, OPUNC05G17910, OPUNC05G17950, OPUNC05G17970, OPUNC05G17990, OPUNC05G18060,
OPUNC05G18100, OPUNC05G18160, OPUNC05G18170, OPUNC05G18180, OPUNC05G18190, OPUNC05G18210, OPUNC05G18230, OPUNC05G18310, OPUNC05G18350, OPUNC05G18360, OPUNC05G18390, OPUNC05G18410, OPUNC05G18420, OPUNC05G18440, OPUNC05G18490, OPUNC05G18500, OPUNC05G18620, OPUNC05G18650, OPUNC05G18660, OPUNC05G18690, OPUNC05G18720, OPUNC05G18740, OPUNC05G18750, OPUNC05G18760, OPUNC05G18780,
OPUNC05G18850, OPUNC05G18860, OPUNC05G18870, OPUNC05G18960, OPUNC05G18990, OPUNC05G19060, OPUNC05G19070, OPUNC05G19210, OPUNC05G19230, OPUNC05G19240, OPUNC05G19260, OPUNC05G19310, OPUNC05G19330, OPUNC05G19340, OPUNC05G19350, OPUNC05G19400, OPUNC05G19410, OPUNC05G19420, OPUNC05G19440, OPUNC05G19560, OPUNC05G19580, OPUNC05G19590, OPUNC05G19640, OPUNC05G19690, OPUNC05G19780,
OPUNC05G19830, OPUNC05G19850, OPUNC05G19880, OPUNC05G19900, OPUNC05G19920, OPUNC05G19940, OPUNC05G19970, OPUNC05G20010, OPUNC05G20080, OPUNC05G20100, OPUNC05G20140, OPUNC05G20280, OPUNC05G20350, OPUNC05G20380, OPUNC05G20410, OPUNC05G20440, OPUNC05G20460, OPUNC05G20540, OPUNC05G20770, OPUNC05G20810, OPUNC05G20880, OPUNC05G20950, OPUNC05G21010, OPUNC05G21070, OPUNC05G21080,
OPUNC05G21090, OPUNC05G21120, OPUNC05G21150, OPUNC05G21160, OPUNC05G21170, OPUNC05G21230, OPUNC05G21270, OPUNC05G21280, OPUNC05G21340, OPUNC05G21450, OPUNC05G21490, OPUNC05G21500, OPUNC05G21560, OPUNC05G21600, OPUNC05G21610, OPUNC05G21660, OPUNC05G21670, OPUNC05G21800, OPUNC05G21860, OPUNC05G22030, OPUNC05G22040, OPUNC05G22110, OPUNC05G22180, OPUNC05G22210, OPUNC05G22220,
OPUNC05G22240, OPUNC05G22250, OPUNC05G22260, OPUNC05G22290, OPUNC05G22310, OPUNC05G22350, OPUNC05G22360, OPUNC05G22400, OPUNC05G22430, OPUNC05G22470, OPUNC05G22480, OPUNC05G22490, OPUNC05G22500, OPUNC05G22510, OPUNC05G22520, OPUNC05G22560, OPUNC05G22580, OPUNC05G22600, OPUNC05G22700, OPUNC05G22710, OPUNC05G22730, OPUNC05G22750, OPUNC05G22870, OPUNC05G22900, OPUNC05G22930,
OPUNC05G22970, OPUNC05G22990, OPUNC05G23000, OPUNC05G23030, OPUNC05G23040, OPUNC05G23050, OPUNC05G23060, OPUNC05G23070, OPUNC05G23100, OPUNC05G23220, OPUNC05G23260, OPUNC05G23280, OPUNC05G23370, OPUNC05G23420, OPUNC05G23430, OPUNC05G23440, OPUNC05G23450, OPUNC05G23520, OPUNC05G23540, OPUNC05G23560, OPUNC05G23590, OPUNC05G23650, OPUNC05G23670, OPUNC05G23700, OPUNC05G23710,
OPUNC05G23720, OPUNC05G23760, OPUNC05G23800, OPUNC05G23820, OPUNC05G23940, OPUNC05G23950, OPUNC05G23980, OPUNC05G24000, OPUNC05G24020, OPUNC05G24070, OPUNC05G24090, OPUNC05G24160, OPUNC05G24220, OPUNC05G24260, OPUNC05G24270, OPUNC05G24310, OPUNC05G24340, OPUNC05G24420, OPUNC05G24470, OPUNC05G24480, OPUNC05G24490, OPUNC05G24580, OPUNC05G24600, OPUNC05G24640, OPUNC05G24660,
OPUNC05G24780, OPUNC05G24800, OPUNC05G24830, OPUNC05G24880, OPUNC05G24890, OPUNC05G24920, OPUNC05G24970, OPUNC05G25000, OPUNC05G25010, OPUNC05G25050, OPUNC05G25080, OPUNC05G25090, OPUNC05G25140, OPUNC05G25150, OPUNC05G25200, OPUNC05G25270, OPUNC05G25280, OPUNC05G25310, OPUNC05G25320, OPUNC05G25440, OPUNC05G25520, OPUNC05G25560, OPUNC05G25570, OPUNC05G25640, OPUNC05G25650,
OPUNC05G25700, OPUNC05G25720, OPUNC05G25760, OPUNC05G25780, OPUNC05G25800, OPUNC05G25830, OPUNC06G00020, OPUNC06G00060, OPUNC06G00070, OPUNC06G00130, OPUNC06G00200, OPUNC06G00290, OPUNC06G00320, OPUNC06G00440, OPUNC06G00450, OPUNC06G00460, OPUNC06G00600, OPUNC06G00650, OPUNC06G00680, OPUNC06G00710, OPUNC06G00750, OPUNC06G00780, OPUNC06G00800, OPUNC06G00810, OPUNC06G00820,
OPUNC06G00830, OPUNC06G00840, OPUNC06G00850, OPUNC06G00900, OPUNC06G00950, OPUNC06G00960, OPUNC06G01030, OPUNC06G01060, OPUNC06G01080, OPUNC06G01090, OPUNC06G01110, OPUNC06G01130, OPUNC06G01140, OPUNC06G01200, OPUNC06G01290, OPUNC06G01390, OPUNC06G01430, OPUNC06G01510, OPUNC06G01520, OPUNC06G01530, OPUNC06G01590, OPUNC06G01630, OPUNC06G01640, OPUNC06G01690, OPUNC06G01710,
OPUNC06G01740, OPUNC06G01780, OPUNC06G01820, OPUNC06G01900, OPUNC06G01950, OPUNC06G01960, OPUNC06G02030, OPUNC06G02140, OPUNC06G02190, OPUNC06G02220, OPUNC06G02230, OPUNC06G02240, OPUNC06G02260, OPUNC06G02280, OPUNC06G02300, OPUNC06G02310, OPUNC06G02320, OPUNC06G02360, OPUNC06G02370, OPUNC06G02430, OPUNC06G02550, OPUNC06G02570, OPUNC06G02580, OPUNC06G02600, OPUNC06G02620,
OPUNC06G02650, OPUNC06G02700, OPUNC06G02710, OPUNC06G02770, OPUNC06G02790, OPUNC06G02810, OPUNC06G02830, OPUNC06G02890, OPUNC06G03040, OPUNC06G03080, OPUNC06G03100, OPUNC06G03120, OPUNC06G03150, OPUNC06G03160, OPUNC06G03180, OPUNC06G03190, OPUNC06G03230, OPUNC06G03250, OPUNC06G03260, OPUNC06G03280, OPUNC06G03310, OPUNC06G03390, OPUNC06G03400, OPUNC06G03410, OPUNC06G03440,
OPUNC06G03470, OPUNC06G03490, OPUNC06G03570, OPUNC06G03690, OPUNC06G03770, OPUNC06G03780, OPUNC06G03830, OPUNC06G03920, OPUNC06G03950, OPUNC06G03970, OPUNC06G03980, OPUNC06G04020, OPUNC06G04060, OPUNC06G04070, OPUNC06G04090, OPUNC06G04120, OPUNC06G04210, OPUNC06G04260, OPUNC06G04280, OPUNC06G04290, OPUNC06G04310, OPUNC06G04330, OPUNC06G04340, OPUNC06G04350, OPUNC06G04380,
OPUNC06G04400, OPUNC06G04440, OPUNC06G04450, OPUNC06G04460, OPUNC06G04530, OPUNC06G04540, OPUNC06G04590, OPUNC06G04600, OPUNC06G04610, OPUNC06G04620, OPUNC06G04690, OPUNC06G04710, OPUNC06G04740, OPUNC06G04750, OPUNC06G04770, OPUNC06G04850, OPUNC06G04880, OPUNC06G04890, OPUNC06G04920, OPUNC06G04940, OPUNC06G04950, OPUNC06G04960, OPUNC06G04970, OPUNC06G05000, OPUNC06G05040,
OPUNC06G05050, OPUNC06G05060, OPUNC06G05100, OPUNC06G05120, OPUNC06G05140, OPUNC06G05190, OPUNC06G05210, OPUNC06G05240, OPUNC06G05280, OPUNC06G05310, OPUNC06G05370, OPUNC06G05420, OPUNC06G05440, OPUNC06G05480, OPUNC06G05510, OPUNC06G05520, OPUNC06G05530, OPUNC06G05540, OPUNC06G05690, OPUNC06G05740, OPUNC06G05850, OPUNC06G05860, OPUNC06G05870, OPUNC06G05890, OPUNC06G06010,
OPUNC06G06090, OPUNC06G06250, OPUNC06G06280, OPUNC06G06290, OPUNC06G06340, OPUNC06G06540, OPUNC06G06570, OPUNC06G06600, OPUNC06G06610, OPUNC06G06620, OPUNC06G06630, OPUNC06G06680, OPUNC06G06720, OPUNC06G06730, OPUNC06G06760, OPUNC06G06770, OPUNC06G06820, OPUNC06G06830, OPUNC06G06880, OPUNC06G06890, OPUNC06G06910, OPUNC06G06980, OPUNC06G07000, OPUNC06G07010, OPUNC06G07040,
OPUNC06G07050, OPUNC06G07110, OPUNC06G07140, OPUNC06G07150, OPUNC06G07160, OPUNC06G07220, OPUNC06G07240, OPUNC06G07280, OPUNC06G07340, OPUNC06G07350, OPUNC06G07390, OPUNC06G07400, OPUNC06G07460, OPUNC06G07500, OPUNC06G07540, OPUNC06G07550, OPUNC06G07570, OPUNC06G07610, OPUNC06G07680, OPUNC06G07710, OPUNC06G07750, OPUNC06G07780, OPUNC06G07820, OPUNC06G07830, OPUNC06G07840,
OPUNC06G07890, OPUNC06G07920, OPUNC06G07940, OPUNC06G08020, OPUNC06G08070, OPUNC06G08100, OPUNC06G08140, OPUNC06G08190, OPUNC06G08200, OPUNC06G08210, OPUNC06G08280, OPUNC06G08290, OPUNC06G08360, OPUNC06G08390, OPUNC06G08410, OPUNC06G08440, OPUNC06G08460, OPUNC06G08470, OPUNC06G08520, OPUNC06G08590, OPUNC06G08600, OPUNC06G08650, OPUNC06G08810, OPUNC06G08820, OPUNC06G08830,
OPUNC06G08840, OPUNC06G08860, OPUNC06G08870, OPUNC06G08890, OPUNC06G08900, OPUNC06G08940, OPUNC06G08950, OPUNC06G08960, OPUNC06G08990, OPUNC06G09030, OPUNC06G09040, OPUNC06G09050, OPUNC06G09060, OPUNC06G09070, OPUNC06G09080, OPUNC06G09140, OPUNC06G09150, OPUNC06G09220, OPUNC06G09240, OPUNC06G09250, OPUNC06G09380, OPUNC06G09400, OPUNC06G09530, OPUNC06G09540, OPUNC06G09570,
OPUNC06G09630, OPUNC06G09660, OPUNC06G09680, OPUNC06G09690, OPUNC06G09720, OPUNC06G09760, OPUNC06G09770, OPUNC06G09780, OPUNC06G09870, OPUNC06G09900, OPUNC06G09940, OPUNC06G09960, OPUNC06G10010, OPUNC06G10140, OPUNC06G10150, OPUNC06G10190, OPUNC06G10220, OPUNC06G10370, OPUNC06G10410, OPUNC06G10430, OPUNC06G10540, OPUNC06G10560, OPUNC06G10600, OPUNC06G10680, OPUNC06G10690,
OPUNC06G11050, OPUNC06G11060, OPUNC06G11090, OPUNC06G11140, OPUNC06G11150, OPUNC06G11190, OPUNC06G11200, OPUNC06G11210, OPUNC06G11220, OPUNC06G11260, OPUNC06G11340, OPUNC06G11350, OPUNC06G11470, OPUNC06G11530, OPUNC06G11580, OPUNC06G11600, OPUNC06G11610, OPUNC06G11670, OPUNC06G11680, OPUNC06G11710, OPUNC06G11740, OPUNC06G11770, OPUNC06G12050, OPUNC06G12060, OPUNC06G12120,
OPUNC06G12150, OPUNC06G12160, OPUNC06G12180, OPUNC06G12300, OPUNC06G12330, OPUNC06G12400, OPUNC06G12430, OPUNC06G12540, OPUNC06G12660, OPUNC06G12710, OPUNC06G12780, OPUNC06G12790, OPUNC06G12840, OPUNC06G12910, OPUNC06G12950, OPUNC06G13020, OPUNC06G13030, OPUNC06G13050, OPUNC06G13060, OPUNC06G13070, OPUNC06G13080, OPUNC06G13100, OPUNC06G13230, OPUNC06G13280, OPUNC06G13310,
OPUNC06G13550, OPUNC06G13620, OPUNC06G13630, OPUNC06G13640, OPUNC06G13740, OPUNC06G13810, OPUNC06G13980, OPUNC06G14000, OPUNC06G14130, OPUNC06G14170, OPUNC06G14180, OPUNC06G14190, OPUNC06G14210, OPUNC06G14290, OPUNC06G14460, OPUNC06G14470, OPUNC06G14480, OPUNC06G14540, OPUNC06G14560, OPUNC06G14660, OPUNC06G14690, OPUNC06G14760, OPUNC06G14770, OPUNC06G14820, OPUNC06G14840,
OPUNC06G14870, OPUNC06G14880, OPUNC06G14890, OPUNC06G15100, OPUNC06G15270, OPUNC06G15280, OPUNC06G15290, OPUNC06G15330, OPUNC06G15350, OPUNC06G15440, OPUNC06G15470, OPUNC06G15520, OPUNC06G15590, OPUNC06G15600, OPUNC06G15610, OPUNC06G15670, OPUNC06G15700, OPUNC06G15720, OPUNC06G15730, OPUNC06G15770, OPUNC06G15800, OPUNC06G15840, OPUNC06G15860, OPUNC06G15900, OPUNC06G15990
